Pentose phosphate pathway in Panicum miliaceum

Class: Carbohydrate degradation. Proteins placed by automatic annotation (unreviewed entries).

Sub-pathway: D-ribose 5-phosphate from D-ribulose 5-phosphate (non-oxidative stage)
Step 1 of 1: ribose-5-phosphate isomerase (EC 5.3.1.6). Genes: C2845_PM16G03630 (A0A3L6PT32), C2845_PM15G03690 (A0A3L6Q5Y8), C2845_PM04G03920 (A0A3L6QRN7), C2845_PM05G35940 (A0A3L6T1Z6), C2845_PM03G21280 (A0A3L6TEQ2), C2845_PM01G26200 (A0A3L6TT53)
  aldehydo-D-ribose 5-phosphate = D-ribulose 5-phosphate [RHEA:14657]

Sub-pathway: D-glyceraldehyde 3-phosphate and beta-D-fructose 6-phosphate from D-ribose 5-phosphate and D-xylulose 5-phosphate (non-oxidative stage)
Step 2 of 3: transaldolase (EC 2.2.1.2). Genes: C2845_PM14G14150 (A0A3L6PM06), C2845_PM07G33420 (A0A3L6ST45)
  D-sedoheptulose 7-phosphate + D-glyceraldehyde 3-phosphate = D-erythrose 4-phosphate + beta-D-fructose 6-phosphate [RHEA:17053]

Sub-pathway: D-ribulose 5-phosphate from D-glucose 6-phosphate (oxidative stage)
Step 1 of 3: glucose-6-phosphate dehydrogenase (NADP(+)) (EC 1.1.1.49); glucose-6-phosphate dehydrogenase [NAD(P)(+)] (EC 1.1.1.363). Genes: C2845_PM16G03320 (A0A3L6PV79), C2845_PM16G12850 (A0A3L6PWQ6), C2845_PM15G02850 (A0A3L6Q417), C2845_PM15G12340 (A0A3L6Q7R4), C2845_PM12G19480 (A0A3L6QEN4), C2845_PM02G27810 (A0A3L6S5Y8), C2845_PM02G23460 (A0A3L6SHK0), C2845_PM01G17910 (A0A3L6TPB9), C2845_PM01G13360 (A0A3L6TSR3)
  D-glucose 6-phosphate + NADP(+) = 6-phospho-D-glucono-1,5-lactone + NADPH + H(+) [RHEA:15841]
Step 2 of 3: 6-phosphogluconolactonase (EC 3.1.1.31). Genes: C2845_PM14G20240 (A0A3L6PU68), C2845_PM04G31920 (A0A3L6QP88), C2845_PM04G21250 (A0A3L6QR85), C2845_PM13G24800 (A0A3L6REK0), C2845_PM02G23290 (A0A3L6SAH9), C2845_PM03G12290 (A0A3L6T9J1), C2845_PM03G04010 (A0A3L6TE19), C2845_PM01G18080 (A0A3L6TQA7)
  6-phospho-D-glucono-1,5-lactone + H2O = 6-phospho-D-gluconate + H(+) [RHEA:12556]
Step 3 of 3: phosphogluconate dehydrogenase (NADP(+)-dependent, decarboxylating) (EC 1.1.1.44). Genes: C2845_PM10G00750 (A0A3L6PAS5), C2845_PM18G07460 (A0A3L6PN24), C2845_PM14G13510 (A0A3L6PPD4)
  6-phospho-D-gluconate + NADP(+) = D-ribulose 5-phosphate + CO2 + NADPH [RHEA:10116]

Not placed at a step:
Other members. Genes: C2845_PM14G02940 (A0A3L6PNW7), C2845_PM13G03360 (A0A3L6RGG8)
